Organism: Pseudoduganella armeniaca. Proteins placed by automatic annotation (unreviewed entries).

Sub-pathway: L-threonine from L-aspartate
Step 1 of 5: aspartate kinase (EC 2.7.2.4). Genes: C9I28_12440 (A0A2R4C9V9)
  L-aspartate + ATP = 4-phospho-L-aspartate + ADP [RHEA:23776]
Step 2 of 5: aspartate-semialdehyde dehydrogenase (EC 1.2.1.11). Genes: asd (C9I28_21850, A0A2R4CEC9)
  L-aspartate 4-semialdehyde + phosphate + NADP(+) = 4-phospho-L-aspartate + NADPH + H(+) [RHEA:24284]
Step 4 of 5: homoserine kinase (EC 2.7.1.39). Genes: thrB (C9I28_06705, A0A2R4C785)
  L-homoserine + ATP = O-phospho-L-homoserine + ADP + H(+) [RHEA:13985]

Not placed at a step:
Other members. Genes: C9I28_21635 (A0A2R4CE87)

Pathway: L-threonine biosynthesis (amino-acid biosynthesis) in Pseudoduganella armeniaca.
